A KEGG organism pathway
Organism: Thermogutta terrifontis (Prokaryotes > Bacteria > Planctomycetota > Thermogutta)
The steps and any description are KEGG's general ones. This genome's genes are matched to them by orthology.

## Reaction sequence 1
Step 1: Phosphoenolpyruvate + D-Erythrose 4-phosphate => 2-Dehydro-3-deoxy-D-arabino-heptonate 7-phosphate. Phosphoenolpyruvate + D-Erythrose 4-phosphate + H2O <=> 2-Dehydro-3-deoxy-D-arabino-heptonate 7-phosphate + Orthophosphate (R01826, EC 2.5.1.54). Catalysed by 3-deoxy-7-phosphoheptulonate synthase: THTE_2211.
Step 2: 2-Dehydro-3-deoxy-D-arabino-heptonate 7-phosphate => 3-Dehydroquinate. 2-Dehydro-3-deoxy-D-arabino-heptonate 7-phosphate <=> 3-Dehydroquinate + Orthophosphate (R03083, EC 4.2.3.4). Catalysed by 3-dehydroquinate synthase: THTE_2615.
Step 3: 3-Dehydroquinate <=> 3-Dehydroshikimate. 3-Dehydroquinate <=> 3-Dehydroshikimate + H2O (R03084, EC 4.2.1.10). Catalysed by 3-dehydroquinate dehydratase / shikimate dehydrogenase: THTE_4188.
Step 4: 3-Dehydroshikimate <=> Shikimate. Shikimate + NADP+ <=> 3-Dehydroshikimate + NADPH + H+ (R02413, EC 1.1.1.25). Catalysed by 3-dehydroquinate dehydratase / shikimate dehydrogenase: THTE_4188.
Step 5: Shikimate => Shikimate 3-phosphate. ATP + Shikimate <=> ADP + Shikimate 3-phosphate (R02412, EC 2.7.1.71). Catalysed by shikimate kinase: THTE_0601.
Step 6: Shikimate 3-phosphate <=> 5-O-(1-Carboxyvinyl)-3-phosphoshikimate. Phosphoenolpyruvate + Shikimate 3-phosphate <=> Orthophosphate + 5-O-(1-Carboxyvinyl)-3-phosphoshikimate (R03460, EC 2.5.1.19). Catalysed by 3-phosphoshikimate 1-carboxyvinyltransferase: THTE_0359.
Step 7: 5-O-(1-Carboxyvinyl)-3-phosphoshikimate => Chorismate. 5-O-(1-Carboxyvinyl)-3-phosphoshikimate <=> Chorismate + Orthophosphate (R01714, EC 4.2.3.5). Catalysed by chorismate synthase: THTE_3797.

## Reaction sequence 2
Step 1: Chorismate => Anthranilate. Chorismate + Ammonia <=> Anthranilate + Pyruvate + H2O (R00985, EC 4.1.3.27). Catalysed by anthranilate synthase component I: THTE_2218; anthranilate synthase component II: THTE_2551. Alternatively: Chorismate + L-Glutamine <=> Anthranilate + Pyruvate + L-Glutamate (R00986, EC 4.1.3.27). Catalysed by anthranilate synthase component I: THTE_2218; anthranilate synthase component II: THTE_2551.
Step 2: Anthranilate <=> N-(5-Phospho-D-ribosyl)anthranilate. N-(5-Phospho-D-ribosyl)anthranilate + Diphosphate <=> Anthranilate + 5-Phospho-alpha-D-ribose 1-diphosphate (R01073, EC 2.4.2.18). Catalysed by anthranilate phosphoribosyltransferase: THTE_0574.
Step 3: N-(5-Phospho-D-ribosyl)anthranilate <=> 1-(2-Carboxyphenylamino)-1-deoxy-D-ribulose 5-phosphate (R03509, EC 5.3.1.24). Catalysed by phosphoribosylanthranilate isomerase: THTE_2773.
Step 4: 1-(2-Carboxyphenylamino)-1-deoxy-D-ribulose 5-phosphate <=> Indoleglycerol phosphate. 1-(2-Carboxyphenylamino)-1-deoxy-D-ribulose 5-phosphate <=> Indoleglycerol phosphate + CO2 + H2O (R03508, EC 4.1.1.48). Catalysed by indole-3-glycerol phosphate synthase: THTE_3112.
Step 5: Indoleglycerol phosphate <=> L-Tryptophan. L-Serine + Indoleglycerol phosphate <=> L-Tryptophan + D-Glyceraldehyde 3-phosphate + H2O (R02722, EC 4.2.1.20). Catalysed by tryptophan synthase alpha chain: THTE_2540; tryptophan synthase beta chain: THTE_2539; tryptophan synthase beta chain: THTE_2823.

## Reaction sequence 3
Step 1: Chorismate <=> Prephenate (R01715, EC 5.4.99.5). Catalysed by chorismate mutase: THTE_2968; chorismate mutase / prephenate dehydratase: THTE_2090.
Step 2: Prephenate => Phenylpyruvate. Prephenate <=> Phenylpyruvate + H2O + CO2 (R01373, EC 4.2.1.51). Catalysed by chorismate mutase / prephenate dehydratase: THTE_2090.
Step 3: Phenylpyruvate <=> L-Phenylalanine. L-Phenylalanine + 2-Oxoglutarate <=> Phenylpyruvate + L-Glutamate (R00694, EC 2.6.1.1, 2.6.1.9). Catalysed by aspartate aminotransferase: THTE_3651; histidinol-phosphate aminotransferase: THTE_2689.

## Further reactions
3-(4-Hydroxyphenyl)pyruvate <=> L-Tyrosine. L-Tyrosine + 2-Oxoglutarate <=> 3-(4-Hydroxyphenyl)pyruvate + L-Glutamate (R00734, EC 2.6.1.1, 2.6.1.9). Catalysed by aspartate aminotransferase: THTE_3651; histidinol-phosphate aminotransferase: THTE_2689.
L-Arogenate => L-Phenylalanine. L-Arogenate <=> L-Phenylalanine + H2O + CO2 (R00691, EC 4.2.1.51). Catalysed by chorismate mutase / prephenate dehydratase: THTE_2090.
Indoleglycerol phosphate <=> Indole. Indoleglycerol phosphate <=> Indole + D-Glyceraldehyde 3-phosphate (R02340, EC 4.2.1.20). Catalysed by tryptophan synthase alpha chain: THTE_2540; tryptophan synthase beta chain: THTE_2539; tryptophan synthase beta chain: THTE_2823.
Indole => L-Tryptophan. L-Serine + Indole <=> L-Tryptophan + H2O (R00674, EC 4.2.1.20). Catalysed by tryptophan synthase alpha chain: THTE_2540; tryptophan synthase beta chain: THTE_2539; tryptophan synthase beta chain: THTE_2823.

Name of this pathway: Phenylalanine, tyrosine and tryptophan biosynthesis - Thermogutta terrifontis
KEGG pathway ttf00400
Class: Metabolism > Amino acid metabolism

## Modules complete in this genome
Shikimate pathway, phosphoenolpyruvate + erythrose-4P => chorismate (M00022)
Tryptophan biosynthesis, chorismate => tryptophan (M00023)
